Organism: Salvia bowleyana
Source: MapMan bin assignment (PLAZA 5.0)

Arginine methyltransferase (1):
SalBow8G1365

MapMan bin: RNA processing > pre-mRNA splicing > spliceosome-associated non-snRNP MOS4-associated complex (MAC) > recruitment to spliceosome
Identifier: 16.2.5.3
Parent bin: RNA processing > pre-mRNA splicing > spliceosome-associated non-snRNP MOS4-associated complex (MAC)
Child terms with annotated genes: RNA processing > pre-mRNA splicing > spliceosome-associated non-snRNP MOS4-associated complex (MAC) > recruitment to spliceosome > arginine methyltransferase (PRMT5/CAU1) (1)
